Pseudoalteromonas sp. PS1M3

Carbohydrate-active enzymes of this genome, by CAZy family (locus or protein name [GenBank protein]).
Taxonomy ID: 87791
Lineage: cellular organisms; Bacteria; Pseudomonadati; Pseudomonadota; Gammaproteobacteria; Alteromonadales; Pseudoalteromonadaceae; Pseudoalteromonas; unclassified Pseudoalteromonas
Glycoside Hydrolases (GH) in 36 proteins; GlycosylTransferases (GT) in 24 proteins; Polysaccharide Lyases (PL) in 1 proteins; Carbohydrate Esterases (CE) in 3 proteins; Carbohydrate-Binding Modules (CBM) in 12 proteins

GH1
  PS1M3_12610 [BBW91174.1]
  PS1M3_12920 [BBW91205.1]
GH2
  PS1M3_25220 (Lacz_1) [BBW92435.1]
  PS1M3_32930 [BBW93206.1]
GH3
  PS1M3_12940 (Celd_2) [BBW91207.1]
  PS1M3_12620 (Celd_1) [BBW91175.1]
  PS1M3_33630 [BBW93276.1]
GH8
  PS1M3_08210 (BcsZ) [BBW90734.1]
GH9
  PS1M3_17760 (fragment) [BBW91689.1]
GH13
  PS1M3_13760 (AlgA) [BBW91289.1]
  PS1M3_35480 [BBW93461.1]
  PS1M3_26930 [BBW92606.1]
  PS1M3_13800 [BBW91293.1]
  PS1M3_37140 [BBW93627.1]
  PS1M3_13790 [BBW91292.1]
GH15
  PS1M3_13820 (CgA) [BBW91295.1]
GH16
  PS1M3_35560 [BBW93469.1]
GH23
  PS1M3_06360 (MltF) [BBW90549.1]
  PS1M3_00120 [BBW89925.1]
  PS1M3_25610 [BBW92474.1]
GH23+CBM50+CBM50
  PS1M3_29480 [BBW92861.1]
GH23+CBM50+CBM50+CBM50
  PS1M3_10710 [BBW90984.1]
GH36
  PS1M3_30360 [BBW92949.1]
GH73
  PS1M3_23210 (FlgJ) [BBW92234.1]
GH77
  PS1M3_37570 (MalQ) [BBW93670.1]
GH97
  PS1M3_01750 (SusB) [BBW90088.1]
GH103
  PS1M3_38330 (MltB) [BBW93746.1]
GH166+CE21
  PS1M3_23910 (PelA) [BBW92304.1]
GH186
  PS1M3_00710 (MdoG) [BBW89984.1]
GHnc
  PS1M3_22340 [BBW92147.1]
  PS1M3_12880 [BBW91201.1]
  PS1M3_21180 (RlpA) [BBW92031.1]
  PS1M3_12440 (MltG) [BBW91157.1]
GT1
  PS1M3_03090 [BBW90222.1]
GT2
  PS1M3_00700 (OpgH) [BBW89983.1]
  PS1M3_08230 (BcsA) [BBW90736.1]
  PS1M3_04400 [BBW90353.1]
GT4
  PS1M3_04110 (MtfB) (fragment) [BBW90324.1]
  PS1M3_03930 [BBW90306.1]
  PS1M3_04080 [BBW90321.1]
  PS1M3_06470 (WabH) [BBW90560.1]
  PS1M3_23960 (PelF) [BBW92309.1]
GT5
  PS1M3_37620 (GlgA) [BBW93675.1]
GT9
  PS1M3_06490 (WaaC) [BBW90562.1]
GT19
  PS1M3_10080 (LpxB) [BBW90921.1]
GT25
  PS1M3_04390 [BBW90352.1]
  PS1M3_38060 [BBW93719.1]
GT28
  PS1M3_05380 (MurG) [BBW90451.1]
GT30
  PS1M3_06420 [BBW90555.1]
GT35
  PS1M3_37600 (GlgP) [BBW93673.1]
GT51
  PS1M3_03210 (McrA) [BBW90234.1]
  PS1M3_07180 (MrcB) [BBW90631.1]
GT81
  PS1M3_37130 [BBW93626.1]
GT119
  PS1M3_05370 (FtsW) [BBW90450.1]
  PS1M3_21170 [BBW92030.1]
GTnc
  PS1M3_35720 [BBW93485.1]
  PS1M3_23100 [BBW92223.1]
PL7
  PS1M3_25390 [BBW92452.1]
CE4
  PS1M3_35110 [BBW93424.1]
CE11
  PS1M3_05440 (LpxC) [BBW90457.1]
CBM41+CBM48+GH13
  PS1M3_01910 [BBW90104.1]
CBM48+GH13
  PS1M3_37590 [BBW93672.1]
  PS1M3_37580 (GlgB) [BBW93671.1]
CBM50
  PS1M3_00240 [BBW89937.1]
  PS1M3_01150 [BBW90028.1]
  PS1M3_29740 (AmiB) [BBW92887.1]
  PS1M3_24120 (NlpD) [BBW92325.1]
CBM73
  PS1M3_00610 [BBW89974.1]
CBMnc
  PS1M3_30620 [BBW92975.1]